Organism: Pisum sativum
Source: MapMan bin assignment (PLAZA 5.0)

Genes assigned to this bin (1):
- Psat7g210440

MapMan bin: RNA biosynthesis > organelle machinery > RNA polymerase activities > plastid-encoded RNA polymerase (PEP) complex > regulatory co-factor components > component TAC16
Identifier: 15.6.1.2.3.6
Parent bin: RNA biosynthesis > organelle machinery > RNA polymerase activities > plastid-encoded RNA polymerase (PEP) complex > regulatory co-factor components
